AGE-RAGE signaling pathway in diabetic complications - Hyaena hyaena (striped hyena)
KEGG pathway hhv04933
Organism: Hyaena hyaena (striped hyena) (Eukaryotes > Animals > Mammals > Carnivora)
The steps and any description are KEGG's general ones. This genome's genes are matched to them by orthology.
Class: Human Diseases > Endocrine and metabolic disease

Advanced glycation end products (AGEs) are a complex group of compounds produced through the non-enzymatic glycation and oxidation of proteins, lipids and nucleic acids, primarily due to aging and under certain pathologic condition such as huperglycemia. Some of the best chemically characterized AGEs include N-epsilon-carboxy-methyl-lysine (CML), N-epsilon-carboxy-ethyl-lysine (CEL), and Imidazolone. The major receptor for AGEs, known as receptor for advanced glycation end products (RAGE or AGER), belongs to the immunoglobulin superfamily and has been described as a pattern recognition receptor. AGE/RAGE signaling elicits activation of multiple intracellular signal pathways involving NADPH oxidase, protein kinase C, and MAPKs, then resulting in NF-kappaB activity. NF-kappa B promotes the expression of pro-inflammatory cytokines such as IL-1, IL-6 and TNF-alpha and a variety of atherosclerosis-related genes, including VCAM-1, tissue factor, VEGF, and RAGE. In addition, JAK-STAT-mediated and PI3K-Akt-dependent pathways are induced via RAGE, which in turn participate in cell proliferation and apoptosis respectively. Hypoxia-mediated induction of Egr-1 was also shown to require the AGE-RAGE interaction. The results of these signal transductions have been reported to be the possible mechanism that initates diabetic complications.

Interactions and regulation (reference wiring, genes placed by orthology)
Key: -> activation, -| inhibition, => induced expression, =| repressed expression, --- binding, -+- dissociation, ..> indirect effect, -/- lost interaction, ... state change.
AGT -> AGTR1
AGTR1 -> TGFB2/TGFB3; TGFB1 (indirect effect)
TGFB1 -> TGFBR2
TGFB2/TGFB3 -> TGFBR2
TGFBR1 phosphorylates SMAD2/SMAD3
SMAD2/SMAD3 -> SMAD4
Calcium cation -> PRKCA group (PRKCA, PRKCB, PRKCD, PRKCE, PRKCZ)
PRKCA group -> MAPK1/MAPK3; MAPK14 group (MAPK14, MAPK13, MAPK12, MAPK11); MAPK8/MAPK10/MAPK9 (phosphorylation, indirect effect)
PRKCA group -> NOX1/CYBB/NOX4 (indirect effect)
MAPK14 group -> JUN; RELA/NFKB1 (indirect effect)
MAPK14 group -> SMAD2/SMAD3 (phosphorylation, indirect effect)
JUN => TGFB1; AGER; VEGFA group (VEGFA, VEGFB, VEGFC, VEGFD); 120227296 [CCL2]; SERPINE1; SELE; VCAM1; ICAM1; MMP2; IL1A/IL1B; IL6; CXCL8; TNF; F3; EDN1; THBD
RELA/NFKB1 => AGER; VEGFA group; 120227296 [CCL2]; SERPINE1; SELE; VCAM1; ICAM1; MMP2; IL1A/IL1B; IL6; CXCL8; TNF; F3; EDN1; THBD
MAPK1/MAPK3 -> JUN; RELA/NFKB1 (indirect effect)
MAPK1/MAPK3 -> SMAD2/SMAD3 (phosphorylation, indirect effect)
MAPK8/MAPK10/MAPK9 -> JUN; RELA/NFKB1 (indirect effect)
[Protein]-N(epsilon)-(carboxymethyl)lysine/[Protein]-N(epsilon)-(carboxyethyl)lysine/[Protein]-pyrraline -> AGER
AGER -> NOX1/CYBB/NOX4; DIAPH1
AGER -> PLCD3 group (PLCD3, PLCD4, PLCD1, PLCB1, PLCB4, PLCB2, PLCB3, PLCG1, PLCG2, PLCE1); PIK3CB group (PIK3CB, PIK3CD, PIK3CA, PIK3R1, PIK3R2, 120247089 [PIK3R1_2_3]) (indirect effect)
AGER -> JAK2 (phosphorylation)
PLCD3 group -> Diacylglycerol; D-myo-Inositol 1,4,5-trisphosphate
Diacylglycerol -> PRKCA group
DIAPH1 -> RAC1/CDC42/120233626 [CDC42] (indirect effect)
RAC1/CDC42/120233626 [CDC42] -> MAPK8/MAPK10/MAPK9; MAPK14 group (indirect effect)
PIK3CB group -> AKT3/AKT2/AKT1; CASP3 (indirect effect)
AKT3/AKT2/AKT1 -> RELA/NFKB1 (indirect effect)
JAK2 -> STAT3; STAT1/STAT3; STAT5B/120248432 [STAT5A] (phosphorylation)
STAT3 => PIM1; NFATC1
PIM1 -> NFATC1 (indirect effect)
STAT5B/120248432 [STAT5A] => CCND1
STAT1/STAT3 => COL1A1/COL1A2
HRAS/KRAS/NRAS -> MAPK1/MAPK3; MAPK14 group (indirect effect)
N-Acylsphingosine -> MAPK8/MAPK10/MAPK9; MAPK14 group (indirect effect)
MAPK14 group -> FOXO1; BAX (indirect effect)
MAPK14 group -| BCL2 (indirect effect)
BAX -> CASP3 (indirect effect)
BCL2 -> CASP3 (indirect effect)
MAPK8/MAPK10/MAPK9 -> FOXO1; BAX (indirect effect)
MAPK8/MAPK10/MAPK9 -| BCL2 (indirect effect)
NOS3 -> MAPK14 group; MAPK8/MAPK10/MAPK9 (indirect effect)
AGER -> PRKCB (indirect effect)
PRKCB -> MAPK8/MAPK10/MAPK9 (indirect effect)
MAPK8/MAPK10/MAPK9 -> EGR1 (indirect effect)

Genes
PIK3CB (120220979): phosphatidylinositol 4,5-bisphosphate 3-kinase catalytic subunit beta isoform [K00922; EC 2.7.1.153]
PIK3CD (120233608): phosphatidylinositol 4,5-bisphosphate 3-kinase catalytic subunit delta isoform isoform X1 [K00922; EC 2.7.1.153]
PIK3CA (120246696): phosphatidylinositol 4,5-bisphosphate 3-kinase catalytic subunit alpha isoform [K00922; EC 2.7.1.153]
PLCG1 (120228585): 1-phosphatidylinositol 4,5-bisphosphate phosphodiesterase gamma-1 isoform X1 [K01116; EC 3.1.4.11]
MMP2 (120238088): 72 kDa type IV collagenase [K01398; EC 3.4.24.24]
CDK4 (120248012): cyclin-dependent kinase 4 [K02089; EC 2.7.11.22]
BAX (120243716): apoptosis regulator BAX isoform X1 [K02159]
BCL2 (120245032): apoptosis regulator Bcl-2 [K02161]
CASP3 (120246375): caspase-3 isoform X1 [K02187; EC 3.4.22.56]
NFKB1 (120222817): nuclear factor NF-kappa-B p105 subunit isoform X1 [K02580]
PIK3R1 (120219997): phosphatidylinositol 3-kinase regulatory subunit alpha isoform X1 [K02649]
PIK3R2 (120239233): phosphatidylinositol 3-kinase regulatory subunit beta [K02649]
120247089: phosphoinositide-3-kinase regulatory subunit alpha/beta/delta [K02649]
PRKCA (120234190): protein kinase C alpha type [K02677; EC 2.7.11.13]
HRAS (120223392): GTPase HRas isoform X1 [K02833]
TNF (120221913): tumor necrosis factor [K03156]
F3 (120229419): coagulation factor III (tissue factor) [K03901]
THBD (120222957): thrombomodulin [K03907]
SERPINE1 (120239343): plasminogen activator inhibitor 1 [K03982]
AGTR1 (120237605): type-1 angiotensin II receptor [K04166]
MAPK1 (120238830): mitogen-activated protein kinase 1 isoform X1 [K04371; EC 2.7.11.24]
MAPK3 (120242212): mitogen-activated protein kinase 3 isoform X1 [K04371; EC 2.7.11.24]
IL1A (120231610): interleukin-1 alpha [K04383]
TGFBR2 (120224680): TGF-beta receptor type-2 [K04388; EC 2.7.11.30]
RAC1 (120227958): ras-related C3 botulinum toxin substrate 1 isoform X1 [K04392]
CDC42 (120231260): cell division control protein 42 homolog isoform X1 [K04393]
120233626: cell division control protein 42 homolog [K04393]
MAPK8 (120232781): mitogen-activated protein kinase 8 isoform X1 [K04440; EC 2.7.11.24]
MAPK10 (120244180): mitogen-activated protein kinase 10 isoform X1 [K04440; EC 2.7.11.24]
MAPK9 (120245677): mitogen-activated protein kinase 9 isoform X1 [K04440; EC 2.7.11.24]
MAPK14 (120233796): mitogen-activated protein kinase 14 isoform X1 [K04441; EC 2.7.11.24]
MAPK13 (120233829): mitogen-activated protein kinase 13 [K04441; EC 2.7.11.24]
MAPK12 (120234701): mitogen-activated protein kinase 12 [K04441; EC 2.7.11.24]
MAPK11 (120235253): mitogen-activated protein kinase 11 [K04441; EC 2.7.11.24]
NFATC1 (120240942): nuclear factor of activated T-cells, cytoplasmic 1 isoform X1 [K04446]
JAK2 (120230974): tyrosine-protein kinase JAK2 isoform X1 [K04447; EC 2.7.10.2]
JUN (120236252): transcription factor AP-1 [K04448]
AKT3 (120235277): RAC-gamma serine/threonine-protein kinase [K04456; EC 2.7.11.1]
AKT2 (120244696): RAC-beta serine/threonine-protein kinase [K04456; EC 2.7.11.1]
AKT1 (120247774): RAC-alpha serine/threonine-protein kinase [K04456; EC 2.7.11.1]
SMAD2 (120229672): mothers against decapentaplegic homolog 2 isoform X1 [K04500]
SMAD4 (120229684): mothers against decapentaplegic homolog 4 [K04501]
CCND1 (120233874): G1/S-specific cyclin-D1 [K04503]
IL1B (120231517): interleukin-1 beta [K04519]
TGFBR1 (120233513): TGF-beta receptor type-1 isoform X1 [K04674; EC 2.7.11.30]
STAT3 (120248434): signal transducer and activator of transcription 3 isoform X1 [K04692]
PIM1 (120233841): serine/threonine-protein kinase pim-1 [K04702; EC 2.7.11.1]
RELA (120240185): transcription factor p65 [K04735]
IL6 (120236228): interleukin-6 isoform X1 [K05405]
VEGFA (120231199): vascular endothelial growth factor A [K05448]
VEGFC (120222108): vascular endothelial growth factor C [K05449]
VEGFD (120232932): vascular endothelial growth factor D [K05449]
FN1 (120232421): fibronectin isoform X1 [K05717]
DIAPH1 (120234375): protein diaphanous homolog 1 isoform X1 [K05740]
PLCD3 (120222292): 1-phosphatidylinositol 4,5-bisphosphate phosphodiesterase delta-3 isoform X1 [K05857; EC 3.1.4.11]
PLCD4 (120232448): 1-phosphatidylinositol 4,5-bisphosphate phosphodiesterase delta-4 isoform X1 [K05857; EC 3.1.4.11]
PLCD1 (120235107): 1-phosphatidylinositol 4,5-bisphosphate phosphodiesterase delta-1 isoform X1 [K05857; EC 3.1.4.11]
PLCB1 (120226357): 1-phosphatidylinositol 4,5-bisphosphate phosphodiesterase beta-1 [K05858; EC 3.1.4.11]
PLCB4 (120226638): 1-phosphatidylinositol 4,5-bisphosphate phosphodiesterase beta-4 isoform X1 [K05858; EC 3.1.4.11]
PLCB2 (120232253): 1-phosphatidylinositol 4,5-bisphosphate phosphodiesterase beta-2 [K05858; EC 3.1.4.11]
PLCB3 (120240178): 1-phosphatidylinositol 4,5-bisphosphate phosphodiesterase beta-3 [K05858; EC 3.1.4.11]
PLCG2 (120228197): 1-phosphatidylinositol 4,5-bisphosphate phosphodiesterase gamma-2 [K05859; EC 3.1.4.11]
PLCE1 (120230566): 1-phosphatidylinositol 4,5-bisphosphate phosphodiesterase epsilon-1 [K05860; EC 3.1.4.11]
PRKCD (120239415): protein kinase C delta type [K06068; EC 2.7.11.13]
COL1A1 (120229071): collagen alpha-1(I) chain [K06236]
COL1A2 (120234406): collagen alpha-2(I) chain [K06236]
COL4A2 (120228347): collagen alpha-2(IV) chain [K06237]
COL4A1 (120228350): collagen alpha-1(IV) chain [K06237]
COL4A5 (120232677): collagen alpha-5(IV) chain isoform X1 [K06237]
120232682: collagen alpha-6(IV) chain-like [K06237]
COL4A3 (120249144): collagen alpha-3(IV) chain [K06237]
COL4A4 (120249150): collagen alpha-4(IV) chain [K06237]
ICAM1 (120244477): intercellular adhesion molecule 1 [K06490]
SELE (120238247): selectin, endothelial cell [K06494]
VCAM1 (120229418): vascular cell adhesion protein 1 isoform X1 [K06527]
CDKN1B (120236900): cyclin-dependent kinase inhibitor 1B [K06624]
FOXO1 (120234298): forkhead box protein O1 [K07201]
KRAS (120223531): GTPase KRas [K07827]
NRAS (120243068): GTPase NRas [K07828]
NOX1 (120220887): NADPH oxidase 1 [K08008]
EGR1 (120220760): early growth response protein 1 [K09203]
AGT (120237807): angiotensinogen [K09821]
CXCL8 (120231052): interleukin-8 [K10030]
STAT1 (120233455): signal transducer and activator of transcription 1-alpha/beta [K11220]
120248432: signal transducer and activator of transcription 5A isoform X1 [K11223]
STAT5B (120248396): signal transducer and activator of transcription 5B [K11224]
NOS3 (120230927): nitric oxide synthase, endothelial isoform X1 [K13242; EC 1.14.13.39]
TGFB1 (120243258): transforming growth factor beta-1 proprotein isoform X1 [K13375]
TGFB2 (120221741): transforming growth factor beta-2 proprotein isoform X1 [K13376]
TGFB3 (120231992): transforming growth factor beta-3 proprotein isoform X1 [K13377]
120227296: C-C motif chemokine 2-like [K14624]
EDN1 (120231648): endothelin-1 [K16366]
VEGFB (120240107): vascular endothelial growth factor B isoform X1 [K16858]
PRKCE (120224286): novel protein kinase C epsilon type [K18050; EC 2.7.11.13]
PRKCZ (120242512): protein kinase C zeta type [K18952; EC 2.7.11.13]
PRKCB (120233260): protein kinase C beta type isoform X1 [K19662; EC 2.7.11.13]
COL3A1 (120241465): collagen alpha-1(III) chain [K19720]
AGER (120221861): receptor for advanced glycosylation end products [K19722]
CYBB (120247804): NADPH oxidase 2 [K21421; EC 1.-.-.-]
NOX4 (120246248): NADPH oxidase 4 [K21423; EC 1.6.3.-]
SMAD3 (120221278): mothers against decapentaplegic homolog 3 [K23605]
